Pathway: Histidine metabolism - Simiduia litorea
KEGG pathway slio00340
Organism: Simiduia litorea (Prokaryotes > Bacteria > other Gammaproteobacteria > Simiduia)
Derived from the reference map by orthology, which does not show that the pathway is active here.
Only part of this genome's gene assignments is listed here.
Class: Metabolism > Amino acid metabolism

[Histidine biosynthesis, PRPP => histidine (module M00026, complete in this genome)]
1) 5-Phospho-alpha-D-ribose 1-diphosphate <=> 1-(5-Phospho-D-ribosyl)-ATP. 1-(5-Phospho-D-ribosyl)-ATP + Diphosphate <=> ATP + 5-Phospho-alpha-D-ribose 1-diphosphate (R01071, EC 2.4.2.17). Catalysed by ATP phosphoribosyltransferase: hisG (R50072_09520).
2) 1-(5-Phospho-D-ribosyl)-ATP => Phosphoribosyl-AMP. 1-(5-Phospho-D-ribosyl)-ATP + H2O <=> Phosphoribosyl-AMP + Diphosphate (R04035, EC 3.6.1.31). Catalysed by phosphoribosyl-ATP pyrophosphohydrolase: R50072_31960.
3) Phosphoribosyl-AMP => 5-(5-Phospho-D-ribosylaminoformimino)-1-(5-phosphoribosyl)-imidazole-4-carboxamide. Phosphoribosyl-AMP + H2O <=> 5-(5-Phospho-D-ribosylaminoformimino)-1-(5-phosphoribosyl)-imidazole-4-carboxamide (R04037, EC 3.5.4.19). Catalysed by phosphoribosyl-AMP cyclohydrolase: hisI_1 (R50072_13800), hisI_2 (R50072_31950).
4) 5-(5-Phospho-D-ribosylaminoformimino)-1-(5-phosphoribosyl)-imidazole-4-carboxamide <=> N-(5'-Phospho-D-1'-ribulosylformimino)-5-amino-1-(5''-phospho-D-ribosyl)-4-imidazolecarboxamide (R04640, EC 5.3.1.16). Catalysed by phosphoribosylformimino-5-aminoimidazole carboxamide ribotide isomerase: hisA (R50072_32950).
5) N-(5'-Phospho-D-1'-ribulosylformimino)-5-amino-1-(5''-phospho-D-ribosyl)-4-imidazolecarboxamide => D-erythro-1-(Imidazol-4-yl)glycerol 3-phosphate. N-(5'-Phospho-D-1'-ribulosylformimino)-5-amino-1-(5''-phospho-D-ribosyl)-4-imidazolecarboxamide + L-Glutamine <=> D-erythro-1-(Imidazol-4-yl)glycerol 3-phosphate + 1-(5'-Phosphoribosyl)-5-amino-4-imidazolecarboxamide + L-Glutamate (R04558, EC 4.3.2.10). Catalysed by imidazole glycerol-phosphate synthase subunit HisF: hisF (R50072_32940); imidazole glycerol-phosphate synthase subunit HisH: hisH (R50072_32960).
6) D-erythro-1-(Imidazol-4-yl)glycerol 3-phosphate => 3-(Imidazol-4-yl)-2-oxopropyl phosphate. D-erythro-1-(Imidazol-4-yl)glycerol 3-phosphate <=> 3-(Imidazol-4-yl)-2-oxopropyl phosphate + H2O (R03457, EC 4.2.1.19). Catalysed by imidazoleglycerol-phosphate dehydratase: hisB (R50072_32970).
7) 3-(Imidazol-4-yl)-2-oxopropyl phosphate <=> L-Histidinol phosphate. L-Histidinol phosphate + 2-Oxoglutarate <=> 3-(Imidazol-4-yl)-2-oxopropyl phosphate + L-Glutamate (R03243, EC 2.6.1.9). Catalysed by histidinol-phosphate aminotransferase: hisC (R50072_27800).
8) L-Histidinol phosphate => L-Histidinol. Reaction R03013.
9) L-Histidinol => L-Histidinal. L-Histidinol + NAD+ <=> L-Histidinal + NADH + H+ (R03012, EC 1.1.1.23). Catalysed by histidinol dehydrogenase: hisD (R50072_09530).
10) L-Histidinal => L-Histidine. L-Histidinal + H2O + NAD+ <=> L-Histidine + NADH + H+ (R01163, EC 1.1.1.23). Catalysed by histidinol dehydrogenase: hisD.

[Further reactions]
L-Histidine => Urocanate. L-Histidine <=> Urocanate + Ammonia (R01168, EC 4.3.1.3). Catalysed by histidine ammonia-lyase: hutH (R50072_20680).
4-Imidazolone-5-propanoate => N-Formimino-L-glutamate. 4-Imidazolone-5-propanoate + H2O <=> N-Formimino-L-glutamate (R02288, EC 3.5.2.7). Catalysed by imidazolonepropionase: hutI (R50072_20810).
L-Glutamate + L-Cysteine => gamma-L-Glutamyl-L-cysteine. ATP + L-Glutamate + L-Cysteine <=> ADP + Orthophosphate + gamma-L-Glutamyl-L-cysteine (R00894, EC 6.3.2.2). Catalysed by glutamate---cysteine ligase: gshA (R50072_38550).
Imidazole-4-acetaldehyde => Imidazole-4-acetate. Imidazole-4-acetaldehyde + NAD+ + H2O <=> Imidazole-4-acetate + NADH + H+ (R04065, EC 1.2.1.3). Catalysed by aldehyde dehydrogenase (NAD+): R50072_25230.
N-Methylhistamine => Methylimidazole acetaldehyde. N-Methylhistamine + H2O + Oxygen <=> Methylimidazole acetaldehyde + Ammonia + Hydrogen peroxide (R04674, EC 1.4.3.4). Catalysed by monoamine oxidase: R50072_38210.

[Modules complete in this genome]
Histidine biosynthesis, PRPP => histidine (M00026)
Histidine degradation, histidine => N-formiminoglutamate => glutamate (M00045)
